Organism: Dyella jiangningensis. Proteins placed by automatic annotation (unreviewed entries).

Sub-pathway: KDO(2)-lipid A from CMP-3-deoxy-D-manno-octulosonate and lipid IV(A)
Step 3 of 4: Kdo2-lipid IVA acyltransferase (EC 2.3.1.241). Genes: lpxL (CA260_02100, A0A328P866)
  an alpha-Kdo-(2->4)-alpha-Kdo-(2->6)-lipid IVA + a fatty acyl-[ACP] = an alpha-Kdo-(2->4)-alpha-Kdo-(2->6)-(acyl)-lipid IVA + holo-[ACP] [RHEA:69396]

Not placed at a step:
Other members. Genes: acpP (CA260_13275, A0A023NPE9)

Pathway: KDO(2)-lipid A biosynthesis (glycolipid biosynthesis) in Dyella jiangningensis.
